Hdac5
Organism: Mus musculus (translated from human by orthology)
Identifier: B7ZDF4

Regulation collected from pathway and interaction resources:
Camk4 inhibits Hdac5 [HPRD, KEGG, PhosphoPoint, PhosphoSite, SIGNOR, iPTMnet, phosphoELM; PMID 11081517, 11114197, 15367659, 15728188, 16584705, 18184930, 18332134, 18692497, 18951085, 20188095, 20716686, 21081666, 21146494, 22243750, 23161540, 24120667, 24207022, 25012661, 28343149, 32485181, 12058061]
Prkd1 (Serine/threonine-protein kinase D1) inhibits Hdac5 [BioGRID, HPRD, PhosphoPoint, PhosphoSite, REACH, SIGNOR, Sparser, iPTMnet, phosphoELM; PMID 26137861, 11081517, 11114197, 15367659, 19655095, 20621068, 21357900, 22865920, 24219103, 25362149, 25514029, 28681592, 31784580, 32683534]
Camk1 (Calcium/calmodulin-dependent protein kinase type 1) inhibits (majority of sources) or activates Hdac5 [Cui2007, HPRD, Kinexus, PhosphoPoint, PhosphoSite, SIGNOR, Wang, iPTMnet, phosphoELM; PMID 11081517, 11114197, 15367659, 15728188]
Mef2a (Myocyte-specific enhancer factor 2A) activates Hdac5 [BioGRID, Cui2007, HINT, HPRD, Wang; PMID 12626519, 10748098, 10737771]
Prkaa1 (5'-AMP-activated protein kinase catalytic subunit alpha-1) inhibits Hdac5 [HPRD, PhosphoSite, REACH, SIGNOR, Sparser, iPTMnet, phosphoELM; PMID 21892142, 27010499, 33505595]
Prkaa2 (5'-AMP-activated protein kinase catalytic subunit alpha-2) acts on Hdac5 [HPRD, PhosphoSite, dbPTM, iPTMnet, phosphoELM; PMID 11114197, 18184930, 18332134]
Prkab1 (5'-AMP-activated protein kinase subunit beta-1) acts on Hdac5 [dbPTM; PMID 11114197, 18184930, 18332134]
Sik1 (Serine/threonine-protein kinase SIK1) acts on Hdac5 [BioGRID, HINT, REACH, Sparser, iPTMnet; PMID 23256157, 36806887, 30021947]
Camk2g (Calcium/calmodulin-dependent protein kinase type II subunit gamma) inhibits Hdac5 [SIGNOR, Sparser, iPTMnet; PMID 11114197, 25362149]
Prkcd (Protein kinase C delta type) inhibits Hdac5 [HPRD, PhosphoSite, SIGNOR, Sparser, iPTMnet, phosphoELM; PMID 18332134, 21146494]
Sik2 acts on Hdac5 [HINT, PhosphoSite; PMID 22462548, 23393134]
Aurkb (Aurora kinase B) inhibits Hdac5 [PhosphoSite, SIGNOR, iPTMnet; PMID 22865920]
Bcor (BCL-6 corepressor) activates Hdac5 [HPRD, SIGNOR; PMID 10898795]
Bcorl1 (BCL-6 corepressor-like protein 1) activates Hdac5 [SIGNOR; PMID 17379597]
Dyrk1b (Dual specificity tyrosine-phosphorylation-regulated kinase 1B) inhibits Hdac5 [SIGNOR, iPTMnet; PMID 15546868]
Grk5 (G protein-coupled receptor kinase 5) inhibits Hdac5 [SIGNOR; PMID 23658733]
Hif1a (Hypoxia-inducible factor 1-alpha) activates Hdac5 [SPIKE, Wang; PMID 19071119]
Mark2 acts on Hdac5 [HPRD, PhosphoSite, iPTMnet, phosphoELM; PMID 23349925]
Prkaca (cAMP-dependent protein kinase catalytic subunit alpha) activates Hdac5 [PhosphoSite, SIGNOR, iPTMnet; PMID 22865920]
Prkag2 (5'-AMP-activated protein kinase subunit gamma-2) acts on Hdac5 [SIGNOR; PMID 21892142]
Prkca inhibits Hdac5 [SIGNOR; PMID 15367659]
Prkd2 (Serine/threonine-protein kinase D2) activates Hdac5 [HPRD, PhosphoSite, SIGNOR, iPTMnet, phosphoELM; PMID 18692497]
Prkd3 (Serine/threonine-protein kinase D3) activates Hdac5 [HPRD, PhosphoSite, SIGNOR, iPTMnet, phosphoELM; PMID 18692497]
Ptk2 (Focal adhesion kinase 1) acts on Hdac5 [PhosphoSite, Sparser; PMID 32612176]
Signalling regulators without a cited paper, each acts on Hdac5: Camk2a, Cdk5, Pkn1 [PhosphoSite, iPTMnet]; Camkk1 [HPRD, PhosphoSite, phosphoELM]; Map3k7 [HPRD, PhosphoSite, iPTMnet, phosphoELM]
Signalling regulators without a cited paper, each inhibits Hdac5: Grk2 [Wang]
Binding partners, no direction known: Bcl6 [HINT, HPRD, SPIKE; PMID 11929873, 16147992, 17145710]; Brms1 [HPRD, SPIKE; PMID 16919237, 17145710]; Cbx5 [HPRD, Wang; PMID 12242305]; Eef1g [HPRD, SPIKE; PMID 16169070]; Gabarap [HPRD, SPIKE; PMID 16169070]; Gnb1 [HPRD, Wang; PMID 16221676]; Hdac3 [HPRD, MPPI, Wang; PMID 10220385, 11466315, 11804585]; Hdac5 [HPRD, HuRI; PMID 10898795]; Hdac9 [SPIKE, Wang; PMID 15194749]; Hr [HPRD, Wang; PMID 11641275]; Ncor1 [HINT, HPRD, SPIKE, Wang; PMID 10640275, 10860984, 23752268, 16713569]; Ncor2 [HINT, HPRD, Lit-BM-17; PMID 10640275, 10869435]; Nrip1 [HPRD, Lit-BM-17, Wang; PMID 15060175]; Rfxank [ELM, HPRD, LMPID; PMID 16236793, 22649097, 15964851]; Sfn [HINT, HPRD, Lit-BM-17; PMID 15367659, 15923258, 23752268]; Ywhab [HINT, HPRD; PMID 23752268, 24255178, 33961781, 35271311, 10869435]; Ywhae [HINT, HPRD, IntAct; PMID 10737771, 10869435, 11114197, 23752268, 35271311]; Ywhag [BioGRID, HINT; PMID 18951085, 23752268, 33961781, 35271311]; Ywhaq [BioGRID, Cui2007, HINT, Lit-BM-17, Wang; PMID 20716686, 15367659, 23752268, 33961781, 23393134]; Ywhaz [HINT, IntAct, SPIKE; PMID 15161933, 23752268, 33961781, 35271311]; Zbtb16 [HINT, HPRD; PMID 11929873, 15467736]